MapMan bin: Cell cycle organisation > cytokinesis > phragmoplast microtubule organization > phragmoplast integrity regulator (Kinesin-12)
Species: Allium sativum
Database: MapMan bin assignment (PLAZA 5.0)
Identifier: 13.4.3.7
Parent bin: Cell cycle organisation > cytokinesis > phragmoplast microtubule organization

Genes assigned to this bin (3):
- Asa3G02227
- Asa4G00241
- Asa4G01399
